Organism: Mycolicibacterium brisbanense. Proteins placed by automatic annotation (unreviewed entries).

Member: UDP-N-acetylglucosamine diphosphorylase (EC 2.7.7.23); glucosamine-1-phosphate N-acetyltransferase (EC 2.3.1.157). Genes: glmU (RMCB_2947, A0A100VZN9)
  N-acetyl-alpha-D-glucosamine 1-phosphate + UTP + H(+) = UDP-N-acetyl-alpha-D-glucosamine + diphosphate [RHEA:13509]
  alpha-D-glucosamine 1-phosphate + acetyl-CoA = N-acetyl-alpha-D-glucosamine 1-phosphate + CoA + H(+) [RHEA:13725]

Pathway: LPS lipid A biosynthesis (bacterial outer membrane biogenesis) in Mycolicibacterium brisbanense.
